Regulon: Thhalv10021225m.g targets
Species: Eutrema salsugineum
Database: PlantRegMap
Method: promoter motif matches that lie in conserved elements or pass the FunTFBS conservation filter

Targets with a functional binding site (FunTFBS) (46):
Thhalv10000791m.g Thhalv10002002m.g Thhalv10003194m.g Thhalv10003805m.g Thhalv10004021m.g Thhalv10004365m.g Thhalv10005320m.g Thhalv10005956m.g Thhalv10006059m.g Thhalv10006729m.g Thhalv10007701m.g Thhalv10008695m.g Thhalv10010039m.g Thhalv10010241m.g Thhalv10010684m.g Thhalv10010898m.g Thhalv10011147m.g Thhalv10012994m.g Thhalv10013114m.g Thhalv10013157m.g Thhalv10013596m.g Thhalv10014093m.g Thhalv10014245m.g Thhalv10014324m.g Thhalv10014512m.g
Thhalv10014844m.g Thhalv10014876m.g Thhalv10015550m.g Thhalv10015877m.g Thhalv10016092m.g Thhalv10016166m.g Thhalv10016683m.g Thhalv10017351m.g Thhalv10017380m.g Thhalv10018265m.g Thhalv10020295m.g Thhalv10021138m.g Thhalv10021436m.g Thhalv10022204m.g Thhalv10023629m.g Thhalv10024735m.g Thhalv10024881m.g Thhalv10025339m.g Thhalv10026455m.g Thhalv10026659m.g Thhalv10028717m.g

Targets with a motif in a conserved element (332):
Thhalv10000062m.g, Thhalv10000194m.g, Thhalv10000197m.g, Thhalv10000230m.g, Thhalv10000252m.g, Thhalv10000288m.g, Thhalv10000838m.g, Thhalv10001019m.g, Thhalv10001279m.g, Thhalv10001284m.g, Thhalv10001359m.g, Thhalv10001433m.g, Thhalv10001488m.g, Thhalv10001526m.g, Thhalv10001633m.g, Thhalv10001683m.g, Thhalv10001758m.g, Thhalv10001814m.g, Thhalv10001865m.g, Thhalv10001876m.g, Thhalv10002114m.g, Thhalv10002492m.g, Thhalv10003553m.g, Thhalv10003556m.g, Thhalv10003672m.g,
Thhalv10003984m.g, Thhalv10004031m.g, Thhalv10004200m.g, Thhalv10004249m.g, Thhalv10004332m.g, Thhalv10004414m.g, Thhalv10004429m.g, Thhalv10004555m.g, Thhalv10004604m.g, Thhalv10004640m.g, Thhalv10004663m.g, Thhalv10004726m.g, Thhalv10004782m.g, Thhalv10004850m.g, Thhalv10005256m.g, Thhalv10005301m.g, Thhalv10005309m.g, Thhalv10005464m.g, Thhalv10005495m.g, Thhalv10005735m.g, Thhalv10005762m.g, Thhalv10005777m.g, Thhalv10005818m.g, Thhalv10005968m.g, Thhalv10006051m.g,
Thhalv10006095m.g, Thhalv10006250m.g, Thhalv10006282m.g, Thhalv10006531m.g, Thhalv10006622m.g, Thhalv10006677m.g, Thhalv10006711m.g, Thhalv10006826m.g, Thhalv10006926m.g, Thhalv10006945m.g, Thhalv10006958m.g, Thhalv10006963m.g, Thhalv10006994m.g, Thhalv10007028m.g, Thhalv10007045m.g, Thhalv10007135m.g, Thhalv10007149m.g, Thhalv10007194m.g, Thhalv10007239m.g, Thhalv10007242m.g, Thhalv10007251m.g, Thhalv10007296m.g, Thhalv10007328m.g, Thhalv10007502m.g, Thhalv10007504m.g,
Thhalv10007558m.g, Thhalv10007575m.g, Thhalv10007702m.g, Thhalv10007705m.g, Thhalv10007727m.g, Thhalv10007808m.g, Thhalv10007884m.g, Thhalv10007899m.g, Thhalv10007966m.g, Thhalv10008114m.g, Thhalv10008116m.g, Thhalv10008166m.g, Thhalv10008349m.g, Thhalv10008668m.g, Thhalv10008846m.g, Thhalv10008907m.g, Thhalv10008924m.g, Thhalv10009140m.g, Thhalv10009143m.g, Thhalv10009165m.g, Thhalv10009311m.g, Thhalv10009327m.g, Thhalv10009397m.g, Thhalv10009585m.g, Thhalv10009602m.g,
Thhalv10009743m.g, Thhalv10009746m.g, Thhalv10009918m.g, Thhalv10009927m.g, Thhalv10009957m.g, Thhalv10009970m.g, Thhalv10009985m.g, Thhalv10010015m.g, Thhalv10010160m.g, Thhalv10010170m.g, Thhalv10010230m.g, Thhalv10010268m.g, Thhalv10010289m.g, Thhalv10010295m.g, Thhalv10010305m.g, Thhalv10010400m.g, Thhalv10010446m.g, Thhalv10010779m.g, Thhalv10010850m.g, Thhalv10010945m.g, Thhalv10010984m.g, Thhalv10011468m.g, Thhalv10011512m.g, Thhalv10011520m.g, Thhalv10011567m.g,
Thhalv10011653m.g, Thhalv10011789m.g, Thhalv10012308m.g, Thhalv10012329m.g, Thhalv10012484m.g, Thhalv10012545m.g, Thhalv10012594m.g, Thhalv10012615m.g, Thhalv10012617m.g, Thhalv10012661m.g, Thhalv10012678m.g, Thhalv10012699m.g, Thhalv10012834m.g, Thhalv10012891m.g, Thhalv10013026m.g, Thhalv10013081m.g, Thhalv10013168m.g, Thhalv10013181m.g, Thhalv10013308m.g, Thhalv10013437m.g, Thhalv10013523m.g, Thhalv10013620m.g, Thhalv10013691m.g, Thhalv10013971m.g, Thhalv10013981m.g,
Thhalv10014012m.g, Thhalv10014053m.g, Thhalv10014056m.g, Thhalv10014193m.g, Thhalv10014195m.g, Thhalv10014252m.g, Thhalv10014272m.g, Thhalv10014318m.g, Thhalv10014329m.g, Thhalv10014398m.g, Thhalv10014553m.g, Thhalv10014719m.g, Thhalv10014787m.g, Thhalv10014805m.g, Thhalv10014965m.g, Thhalv10014968m.g, Thhalv10014987m.g, Thhalv10015079m.g, Thhalv10015199m.g, Thhalv10015314m.g, Thhalv10015417m.g, Thhalv10015470m.g, Thhalv10015536m.g, Thhalv10015628m.g, Thhalv10015655m.g,
Thhalv10015733m.g, Thhalv10015871m.g, Thhalv10015909m.g, Thhalv10015911m.g, Thhalv10015929m.g, Thhalv10015949m.g, Thhalv10015952m.g, Thhalv10016057m.g, Thhalv10016075m.g, Thhalv10016137m.g, Thhalv10016143m.g, Thhalv10016181m.g, Thhalv10016190m.g, Thhalv10016262m.g, Thhalv10016462m.g, Thhalv10016526m.g, Thhalv10016667m.g, Thhalv10016684m.g, Thhalv10016741m.g, Thhalv10016833m.g, Thhalv10016917m.g, Thhalv10016966m.g, Thhalv10016994m.g, Thhalv10017083m.g, Thhalv10017298m.g,
Thhalv10017308m.g, Thhalv10017356m.g, Thhalv10017389m.g, Thhalv10017391m.g, Thhalv10017503m.g, Thhalv10017508m.g, Thhalv10017645m.g, Thhalv10017727m.g, Thhalv10017820m.g, Thhalv10017852m.g, Thhalv10017867m.g, Thhalv10017916m.g, Thhalv10018068m.g, Thhalv10018070m.g, Thhalv10018253m.g, Thhalv10018307m.g, Thhalv10018353m.g, Thhalv10018396m.g, Thhalv10018517m.g, Thhalv10018564m.g, Thhalv10018581m.g, Thhalv10018636m.g, Thhalv10018637m.g, Thhalv10018644m.g, Thhalv10019009m.g,
Thhalv10019064m.g, Thhalv10019197m.g, Thhalv10019345m.g, Thhalv10019489m.g, Thhalv10019786m.g, Thhalv10019826m.g, Thhalv10019838m.g, Thhalv10019870m.g, Thhalv10019957m.g, Thhalv10020013m.g, Thhalv10020062m.g, Thhalv10020161m.g, Thhalv10020187m.g, Thhalv10020338m.g, Thhalv10020379m.g, Thhalv10020471m.g, Thhalv10020559m.g, Thhalv10020815m.g, Thhalv10021010m.g, Thhalv10021040m.g, Thhalv10021156m.g, Thhalv10021166m.g, Thhalv10021184m.g, Thhalv10021196m.g, Thhalv10021264m.g,
Thhalv10021296m.g, Thhalv10021661m.g, Thhalv10021751m.g, Thhalv10021824m.g, Thhalv10021898m.g, Thhalv10021942m.g, Thhalv10022017m.g, Thhalv10022134m.g, Thhalv10022194m.g, Thhalv10022263m.g, Thhalv10022328m.g, Thhalv10022353m.g, Thhalv10022374m.g, Thhalv10022704m.g, Thhalv10022734m.g, Thhalv10022786m.g, Thhalv10023100m.g, Thhalv10023153m.g, Thhalv10023187m.g, Thhalv10023225m.g, Thhalv10023456m.g, Thhalv10023498m.g, Thhalv10023648m.g, Thhalv10023720m.g, Thhalv10023929m.g,
Thhalv10024002m.g, Thhalv10024004m.g, Thhalv10024146m.g, Thhalv10024252m.g, Thhalv10024296m.g, Thhalv10024340m.g, Thhalv10024400m.g, Thhalv10024443m.g, Thhalv10024464m.g, Thhalv10024586m.g, Thhalv10024627m.g, Thhalv10024637m.g, Thhalv10024808m.g, Thhalv10024865m.g, Thhalv10025043m.g, Thhalv10025086m.g, Thhalv10025092m.g, Thhalv10025194m.g, Thhalv10025227m.g, Thhalv10025348m.g, Thhalv10025512m.g, Thhalv10025567m.g, Thhalv10025588m.g, Thhalv10025847m.g, Thhalv10025906m.g,
Thhalv10026016m.g, Thhalv10026137m.g, Thhalv10026168m.g, Thhalv10026749m.g, Thhalv10026832m.g, Thhalv10026838m.g, Thhalv10026891m.g, Thhalv10026934m.g, Thhalv10026967m.g, Thhalv10027021m.g, Thhalv10027389m.g, Thhalv10027476m.g, Thhalv10027562m.g, Thhalv10027572m.g, Thhalv10027641m.g, Thhalv10027681m.g, Thhalv10027786m.g, Thhalv10028006m.g, Thhalv10028014m.g, Thhalv10028051m.g, Thhalv10028108m.g, Thhalv10028113m.g, Thhalv10028116m.g, Thhalv10028118m.g, Thhalv10028369m.g,
Thhalv10028426m.g, Thhalv10028743m.g, Thhalv10028768m.g, Thhalv10028840m.g, Thhalv10028915m.g, Thhalv10028932m.g, Thhalv10029000m.g
